Organism: Melaminivora alkalimesophila. Proteins placed by automatic annotation (unreviewed entries).

Sub-pathway: CoA from (R)-pantothenate
Step 1 of 5: pantothenate kinase (EC 2.7.1.33). Genes: coaX (DFR36_109110, A0A317RAY0)
  (R)-pantothenate + ATP = (R)-4'-phosphopantothenate + ADP + H(+) [RHEA:16373]
Step 3 of 5: phosphopantothenoylcysteine decarboxylase (EC 4.1.1.36); phosphopantothenate--cysteine ligase (CTP) (EC 6.3.2.5). Genes: coaBC (DFR36_101268, A0A317RFT3)
  N-[(R)-4-phosphopantothenoyl]-L-cysteine + H(+) = (R)-4'-phosphopantetheine + CO2 [RHEA:16793]
  (R)-4'-phosphopantothenate + L-cysteine + CTP = N-[(R)-4-phosphopantothenoyl]-L-cysteine + CMP + diphosphate + H(+) [RHEA:19397]
Step 4 of 5: pantetheine-phosphate adenylyltransferase (EC 2.7.7.3). Genes: coaD (DFR36_102207, A0A317RDJ3)
  (R)-4'-phosphopantetheine + ATP + H(+) = 3'-dephospho-CoA + diphosphate [RHEA:19801]
Step 5 of 5: dephospho-CoA kinase (EC 2.7.1.24). Genes: coaE (DFR36_101103, A0A317RJE5)
  3'-dephospho-CoA + ATP = ADP + CoA + H(+) [RHEA:18245]

Pathway: coenzyme A biosynthesis (cofactor biosynthesis) in Melaminivora alkalimesophila.
